A0A0G2JZW1
Organism: Rattus norvegicus (translated from human by orthology)
Identifier: A0A0G2JZW1

Regulation collected from pathway and interaction resources:
1. Binding partners, no direction known: A0A0G2JZW1 [DIP, HINT, IntAct; PMID 20462490, 18400753, 18768467, 24157440, 9990143]